A KEGG organism pathway
Organism: Pseudohalocynthiibacter aestuariivivens (Prokaryotes > Bacteria > Alphaproteobacteria > Pseudohalocynthiibacter)
Genes are placed on KEGG's reference pathway by orthology. The organism may not use every step.

## Reactions
  1D-myo-Inositol 3-phosphate => myo-Inositol. 1D-myo-Inositol 3-phosphate + H2O <=> myo-Inositol + Orthophosphate (R01187, EC 3.1.3.25). Catalysed by myo-inositol-1(or 4)-monophosphatase: G5B38_07375, G5B38_13205.
  Inositol 1-phosphate => myo-Inositol. Inositol 1-phosphate + H2O <=> myo-Inositol + Orthophosphate (R01185, EC 3.1.3.25). Catalysed by myo-inositol-1(or 4)-monophosphatase: G5B38_07375, G5B38_13205.
  3-Oxopropanoate => Acetyl-CoA. 3-Oxopropanoate + CoA + NAD+ <=> Acetyl-CoA + CO2 + NADH + H+ (R00705, EC 1.2.1.18, 1.2.1.27). Catalysed by malonate-semialdehyde dehydrogenase (acetylating) / methylmalonate-semialdehyde dehydrogenase: G5B38_03160.
  3-Oxopropanoate => Acetyl-CoA. 3-Oxopropanoate + CoA + NADP+ <=> Acetyl-CoA + CO2 + NADPH + H+ (R00706, EC 1.2.1.18). Catalysed by malonate-semialdehyde dehydrogenase (acetylating) / methylmalonate-semialdehyde dehydrogenase: G5B38_03160.
  Glycerone phosphate => D-Glyceraldehyde 3-phosphate. D-Glyceraldehyde 3-phosphate <=> Glycerone phosphate (R01015, EC 5.3.1.1). Catalysed by triosephosphate isomerase (TIM): G5B38_02710.
  myo-Inositol 4-phosphate => myo-Inositol. myo-Inositol 4-phosphate + H2O <=> myo-Inositol + Orthophosphate (R01186, EC 3.1.3.25). Catalysed by myo-inositol-1(or 4)-monophosphatase: G5B38_07375, G5B38_13205.

The pathway described above: Inositol phosphate metabolism - Pseudohalocynthiibacter aestuariivivens
KEGG pathway paed00562
Class: Metabolism > Carbohydrate metabolism
